A KEGG organism pathway
Organism: Nitrospira sp. KM1 (Prokaryotes > Bacteria > Nitrospirota > Nitrospira)
Derived from the reference map by orthology, which does not show that the pathway is active here.
Only part of this genome's gene assignments is listed here.

[Reactions]
- Anthraniloyl-CoA => 2-Methylquinolin-4-ol. Anthraniloyl-CoA + 2 Malonyl-CoA <=> 2-Methylquinolin-4-ol + 3 CO2 + 3 CoA (R12049, EC 2.3.1.-). Catalysed by acyl carrier protein: acpC (W02_28530), acpP (W02_30060).
- Phosphoenolpyruvate <=> 3-Phosphonopyruvate (R00661, EC 5.4.2.9). Catalysed by phosphoenolpyruvate phosphomutase: pepM (W02_05720).

The pathway described above: Biosynthesis of various antibiotics - Nitrospira sp. KM1
KEGG pathway nif00998
Class: Metabolism > Biosynthesis of other secondary metabolites
